(R,R)-butane-2,3-diol biosynthesis in Spodoptera exigua

Class: Polyol metabolism. Proteins placed by automatic annotation (unreviewed entries).

Member. Genes: HW555_014477 (A0A835G3F7)
  2-hydroxyoctadecanoyl-CoA = heptadecanal + formyl-CoA [RHEA:55196]
  (2R)-hydroxyhexadecanoyl-CoA = pentadecanal + formyl-CoA [RHEA:55212]
